Gluconeogenesis in Cutibacterium avidum ATCC 25577

Class: Carbohydrate biosynthesis. Proteins placed by automatic annotation (unreviewed entries).

Member: glucose-6-phosphate isomerase (EC 5.3.1.9). Genes: pgi (HMPREF9153_0758, G4CW51)
  alpha-D-glucose 6-phosphate = beta-D-fructose 6-phosphate [RHEA:11816]
Member: triose-phosphate isomerase (EC 5.3.1.1). Genes: tpiA (HMPREF9153_2107, G4D085)
  D-glyceraldehyde 3-phosphate = dihydroxyacetone phosphate [RHEA:18585]
